MapMan bin: Lipid metabolism > sphingolipid biosynthesis > serine C-palmitoyltransferase complex > small regulatory subunit ssSPT
Species: Vaccinium macrocarpon
Database: MapMan bin assignment (PLAZA 5.0)
Identifier: 5.4.1.3
Parent bin: Lipid metabolism > sphingolipid biosynthesis > serine C-palmitoyltransferase complex

Genes assigned to this bin (1):
- vmacro17857
